Riboflavin metabolism in Cyclobacterium halophilum IBRC M 10761
Subsystem of EMBL GEMs Cyclobacterium halophilum IBRC M 10761, a genome-scale metabolic model of Cyclobacterium halophilum IBRC M 10761. It holds 3 reactions and 3 genes.
The model file names no subsystems; reactions are grouped by the subsystem or pathway that their identifiers have in BiGG, VMH, KEGG or MetaCyc, so a group may be only a fragment of its pathway.

- FMN + H2O => Phosphate + Riboflavin in the cytosol. ACP1 FMN (EC 3.1.3.2), encoded by WP_092167975.1.
- GTP + 3 H2O => Formate + 2 H+ + Diphosphate + 2 5 Diamino 6 hydroxy 4 5 phosphoribosylamino pyrimidine in the cytosol. GTP cyclohydrolase II, encoded by WP_092167980.1.
- H+ + H2O + 2 5 Diamino 6 hydroxy 4 5 phosphoribosylamino pyrimidine => 5-Amino-6-(5'-phosphoribosylamino)uracil + Ammonium in the cytosol. Diaminohydroxyphosphoribosylaminopyrimidine deaminase, encoded by WP_092172730.1.